Organism: Hymenobacter roseosalivarius DSM 11622. Proteins placed by automatic annotation (unreviewed entries).

Sub-pathway: glycine from L-threonine
Step 2 of 2: glycine C-acetyltransferase (EC 2.3.1.29). Genes: kbl (SAMN00120144_2020, A0A1W1VMC2)
  glycine + acetyl-CoA = (2S)-2-amino-3-oxobutanoate + CoA [RHEA:20736]

Pathway: L-threonine degradation via oxydo-reductase pathway (amino-acid degradation) in Hymenobacter roseosalivarius DSM 11622.
